Organism: Bacteroides stercorirosoris. Proteins placed by automatic annotation (unreviewed entries).

Sub-pathway: dimethylallyl diphosphate from (2E)-4-hydroxy-3-methylbutenyl diphosphate
Step 1 of 1: 4-hydroxy-3-methylbut-2-enyl diphosphate reductase (EC 1.17.7.4). Genes: ispH (SAMN05444350_12654, A0A1M6J338)
  isopentenyl diphosphate + 2 oxidized [2Fe-2S]-[ferredoxin] + H2O = (2E)-4-hydroxy-3-methylbut-2-enyl diphosphate + 2 reduced [2Fe-2S]-[ferredoxin] + 2 H(+) [RHEA:24488]
  dimethylallyl diphosphate + 2 oxidized [2Fe-2S]-[ferredoxin] + H2O = (2E)-4-hydroxy-3-methylbut-2-enyl diphosphate + 2 reduced [2Fe-2S]-[ferredoxin] + 2 H(+) [RHEA:24825]

Pathway: dimethylallyl diphosphate biosynthesis (isoprenoid biosynthesis) in Bacteroides stercorirosoris.
